Glutathione metabolism in Mucilaginibacter paludis DSM 18603

Class: Sulfur metabolism. Proteins placed by automatic annotation (unreviewed entries).

Member: glutathione gamma-glutamate hydrolase (EC 3.4.19.13); gamma-glutamyltransferase (EC 2.3.2.2). Genes: Mucpa_4067 (H1Y0A9)
  an S-substituted glutathione + H2O = an S-substituted L-cysteinylglycine + L-glutamate [RHEA:59468]
  an N-terminal (5-L-glutamyl)-[peptide] + an alpha-amino acid = 5-L-glutamyl amino acid + an N-terminal L-alpha-aminoacyl-[peptide] [RHEA:23904]
  glutathione + H2O = L-cysteinylglycine + L-glutamate [RHEA:28807]
